L-kynurenine degradation in Sphingopyxis terrae subsp. ummariensis

Class: Amino-acid degradation. Proteins placed by automatic annotation (unreviewed entries).

Sub-pathway: L-alanine and anthranilate from L-kynurenine
Step 1 of 1: kynureninase (EC 3.7.1.3). Genes: kynU (SAMN06295984_0873, A0A1Y6ERF4)
  3-hydroxy-L-kynurenine + H2O = 3-hydroxyanthranilate + L-alanine + H(+) [RHEA:25143]
  L-kynurenine + H2O = anthranilate + L-alanine + H(+) [RHEA:16813]
